Transcriptional misregulation in cancer - Microtus oregoni (creeping vole)
KEGG pathway morg05202
Organism: Microtus oregoni (creeping vole) (Eukaryotes > Animals > Mammals > Rodents)
Derived from the reference map by orthology, which does not show that the pathway is active here.
Class: Human Diseases > Cancer: overview

In tumor cells, genes encoding transcription factors (TFs) are often amplified, deleted, rearranged via chromosomal translocation and inversion, or subjected to point mutations that result in a gain- or loss-of- function. In hematopoietic cancers and solid tumors, the translocations and inversions increase or deregulate transcription of the oncogene. Recurrent chromosome translocations generate novel fusion oncoproteins, which are common in myeloid cancers and soft-tissue sarcomas. The fusion proteins have aberrant transcriptional function compared to their wild-type counterparts. These fusion transcription factors alter expression of target genes, and thereby result in a variety of altered cellular properties that contribute to the tumourigenic process.

[Interactions and regulation (reference wiring, genes placed by orthology)]
* 121444220 [SP1]/121459388 [SP1] binds Zbtb17.
* Cebpa induces expression of Per2.
* Lyl1 binds Tcf3.
* Spi1 induces expression of 121442926 [CD14]/121453127 [CD14], Itgam and 121438010 [FCGR1A]/121450949 [FCGR1A].
* Rxra/Rxrb/Rxrg binds Pparg.
* Sin3a binds Ncor1.
* Nfkbiz binds Nfkb1/Rela.

[Genes]
* Hpgd (121462400): 15-hydroxyprostaglandin dehydrogenase [NAD(+)] [K00069; EC 1.1.1.141]
* Fut8 (121452262): glycoprotein 6-alpha-L-fucosyltransferase [K00717; EC 2.4.1.68]
* Elane (121459202): neutrophil elastase [K01327; EC 3.4.21.37]
* Plat (121462448): tissue-type plasminogen activator isoform X1 [K01343; EC 3.4.21.68]
* Plau (121438633): urokinase plasminogen activator [K01348; EC 3.4.21.73]
* 121435007: granzyme C-like [K01353; EC 3.4.21.79]
* 121435008: granzyme B-like [K01353; EC 3.4.21.79]
* 121435012: granzyme B(G,H)-like isoform X1 [K01353; EC 3.4.21.79]
* 121451850: stromelysin-1-like [K01394; EC 3.4.24.17]
* Mmp9 (121460023): matrix metalloproteinase-9 (gelatinase B) [K01403; EC 3.4.24.35]
* Wnt16 (121463445): protein Wnt-16 [K01558]
* Bax (121449799): apoptosis regulator BAX isoform X1 [K02159]
* Bcl2a1 (121444760): hematopoietic Bcl-2-related protein A1 [K02162]
* Cdk9 (121463150): cyclin-dependent kinase 9 [K02211; EC 2.7.11.22, 2.7.11.23]
* Nfkb1 (121450269): nuclear factor NF-kappa-B p105 subunit isoform X1 [K02580]
* Ngfr (121456105): tumor necrosis factor receptor superfamily member 16 [K02583]
* Per2 (121447197): period circadian protein 2 [K02633]
* Cd40 (121460322): tumor necrosis factor receptor superfamily member 5 [K03160]
* Traf1 (121463026): TNF receptor-associated factor 1 [K03172]
* Ntrk1 (121450738): neurotrophic tyrosine kinase receptor type 1 [K03176; EC 2.7.10.1]
* Etv6 (121435015): transcription factor ETV6 [K03211]
* Polk (121455752): DNA polymerase kappa [K03511; EC 2.7.7.7]
* Pdgfa (121446311): platelet-derived growth factor subunit A [K04359]
* Elk4 (121445076): ETS domain-containing protein Elk-4 [K04376]
* Myc (121461531): myc proto-oncogene protein [K04377]
* Il1r2 (121450964): interleukin-1 receptor type 2 isoform X1 [K04387]
* Tgfbr2 (121464335): TGF-beta receptor type-2 isoform X1 [K04388; EC 2.7.11.30]
* 121442926: monocyte differentiation antigen CD14-like [K04391]
* 121453127: monocyte differentiation antigen CD14-like [K04391]
* Gadd45a (121438388): growth arrest and DNA damage-inducible protein GADD45 alpha [K04402]
* 121444490: growth arrest and DNA damage-inducible protein GADD45 gamma isoform X1 [K04402]
* 121453354: growth arrest and DNA damage-inducible protein GADD45 gamma isoform X1 [K04402]
* Gadd45b (121459519): growth arrest and DNA damage-inducible protein GADD45 beta [K04402]
* Tp53 (121456449): cellular tumor antigen p53 isoform X1 [K04451]
* Ddit3 (121455971): DNA damage-inducible transcript 3 protein [K04452]
* Max (121452541): protein max isoform X1 [K04453]
* Mef2c (121455823): myocyte-specific enhancer factor 2C isoform X1 [K04454]
* Bcl2l1 (121460139): bcl-2-like protein 1 [K04570]
* Ncor1 (121456049): nuclear receptor co-repressor 1 [K04650]
* Smad1 (121455828): mothers against decapentaplegic homolog 1 [K04676]
* 121444220: transcription factor Sp1 [K04684]
* 121459388: transcription factor Sp1-like [K04684]
* Rela (121454688): transcription factor p65 isoform X1 [K04735]
* Il2rb (121461444): interleukin-2 receptor subunit beta [K05069]
* Igf1r (121453621): insulin-like growth factor 1 receptor isoform X1 [K05087; EC 2.7.10.1]
* Csf1r (121440628): macrophage colony-stimulating factor 1 receptor [K05090; EC 2.7.10.1]
* Flt3 (121464998): fms-related tyrosine kinase 3 [K05092; EC 2.7.10.1]
* Flt1 (121464791): FMS-like tyrosine kinase 1 [K05096; EC 2.7.10.1]
* Met (121463319): hepatocyte growth factor receptor [K05099; EC 2.7.10.1]
* Gria3 (121439510): glutamate receptor 3 isoform X1 [K05199]
* Il6 (121439902): interleukin-6 [K05405]
* Cd86 (121462063): T-lymphocyte activation antigen CD86 [K05413]
* Csf2 (121456106): granulocyte-macrophage colony-stimulating factor isoform X1 [K05427]
* Igf1 (121461353): insulin-like growth factor I isoform X1 [K05459]
* Ptk2 (121461246): focal adhesion kinase 1 isoform X1 [K05725; EC 2.7.10.2]
* Ptcra (121450416): pre T-cell antigen receptor alpha [K06056]
* 121438918: LOW QUALITY PROTEIN: histone deacetylase 1-like [K06067; EC 3.5.1.98]
* 121443315: LOW QUALITY PROTEIN: histone deacetylase 1-like [K06067; EC 3.5.1.98]
* 121443415: LOW QUALITY PROTEIN: histone deacetylase 1-like [K06067; EC 3.5.1.98]
* Hdac1 (121448269): histone deacetylase 1 [K06067; EC 3.5.1.98]
* Hdac2 (121449324): histone deacetylase 2 [K06067; EC 3.5.1.98]
* Itgam (121457744): integrin alpha-M isoform X1 [K06461]
* 121438010: high affinity immunoglobulin gamma Fc receptor I-like [K06498]
* 121450949: high affinity immunoglobulin gamma Fc receptor I-like [K06498]
* Prom1 (121436426): prominin-1 isoform X1 [K06532]
* 121442582: tetraspanin-7 [K06571]
* 121453421: tetraspanin-7-like [K06571]
* Itgb7 (121444246): integrin beta-7 [K06590]
* 121459676: integrin beta-7-like [K06590]
* Cdkn2c (121447806): cyclin-dependent kinase 4 inhibitor C [K06622]
* Cdkn1b (121441659): cyclin-dependent kinase inhibitor 1B [K06624]
* Cdkn1a (121435589): cyclin-dependent kinase inhibitor 1 [K06625]
* Ccna2 (121452823): cyclin-A2 [K06627]
* Ccna1 (121452921): cyclin-A1 [K06627]
* Mdm2 (121460179): E3 ubiquitin-protein ligase Mdm2 [K06643; EC 2.3.2.27]
* 121438466: immunoglobulin epsilon heavy chain-like [K06856]
* Foxo1 (121452809): forkhead box protein O1 [K07201]
* Hhex (121454327): hematopoietically-expressed homeobox protein HHEX [K08024]
* Runx1 (121461825): runt-related transcription factor 1 isoform X1 [K08367]
* Rxra (121462656): retinoic acid receptor RXR-alpha isoform X1 [K08524]
* Rxrb (121435256): retinoic acid receptor RXR-beta isoform X1 [K08525]
* Rxrg (121455121): retinoic acid receptor RXR-gamma isoform X1 [K08526]
* Rara (121442430): retinoic acid receptor alpha isoform X1 [K08527]
* 121456676: retinoic acid receptor alpha isoform X1 [K08527]
* Pparg (121437699): peroxisome proliferator-activated receptor gamma isoform X1 [K08530]
* Nr4a3 (121458555): nuclear receptor subfamily 4 group A member 3 [K08559]
* Bmp2k (121460922): BMP2 inducible kinase [K08854; EC 2.7.11.1]
* Maf (121446996): transcription factor Maf isoform X1 [K09035]
* Atf1 (121441446): cyclic AMP-dependent transcription factor ATF-1 isoform X1 [K09053]
* Cebpa (121450040): CCAAT/enhancer-binding protein alpha [K09055]
* Tcf3 (121459425): transcription factor E2-alpha isoform X1 [K09063]
* 121442603: transcription factor E3 isoform X1 [K09105]
* 121442681: transcription factor E3-like [K09105]
* 121432438: N-myc proto-oncogene protein [K09109]
* Mycn (121438912): N-myc proto-oncogene protein [K09109]
* Kmt2a (121438253): histone-lysine N-methyltransferase 2A isoform X1 [K09186; EC 2.1.1.354]
* Wt1 (121465700): Wilms tumor protein isoform X1 [K09234]
* Rel (121459197): proto-oncogene c-Rel isoform X1 [K09254]
* Runx2 (121450837): runt-related transcription factor 2 isoform X1 [K09278]
* Hmga2 (121462356): high mobility group protein HMGI-C isoform X1 [K09283]
* Pax8 (121462711): paired box protein Pax-8 isoform X1 [K09293]
* Zeb1 (121440719): zinc finger E-box-binding homeobox 1 isoform X1 [K09299]
* Tlx1 (121454666): T-cell leukemia homeobox protein 1 [K09340]
* Pbx1 (121454881): pre-B-cell leukemia transcription factor 1 isoform X1 [K09355]
* Pax3 (121447372): paired box protein Pax-3 [K09381]
* Pax7 (121448588): paired box protein Pax-7 isoform X1 [K09381]
* Pax5 (121458538): paired box protein Pax-5 [K09383]
* Etv1 (121452239): ETS translocation variant 1 isoform X1 [K09431]
* Erg (121462003): transcriptional regulator ERG isoform X1 [K09435]
* Fli1 (121451963): Friend leukemia integration 1 transcription factor [K09436]
* Fev (121447303): protein FEV [K09437]
* Spi1 (121437675): transcription factor PU.1 [K09438]
* Mitf (121440946): microphthalmia-associated transcription factor isoform X1 [K09455]
* Tmprss2 (121461865): transmembrane protease serine 2 isoform X1 [K09633; EC 3.4.21.122]
* Cebpb (121459978): CCAAT/enhancer-binding protein beta [K10048]
* Cebpe (121435144): CCAAT/enhancer-binding protein epsilon [K10051]
* Runx1t1 (121451537): protein CBFA2T1 isoform X1 [K10053]
* Pml (121466108): protein PML isoform X1 [K10054; EC 2.3.2.-]
* Zbtb16 (121438389): zinc finger and BTB domain-containing protein 16 [K10055]
* Jup (121442411): junction plakoglobin isoform X1 [K10056]
* Igfbp3 (121459914): insulin-like growth factor-binding protein 3 [K10138]
* Ddb2 (121437671): DNA damage-binding protein 2 [K10140]
* 121437682: DNA damage-binding protein 2 [K10140]
* Ccnd2 (121435389): G1/S-specific cyclin-D2 [K10151]
* Zbtb17 (121448060): zinc finger and BTB domain-containing protein 17 isoform X1 [K10500]
* Mpo (121456890): myeloperoxidase [K10789; EC 1.11.2.2]
* 121432451: histone H3.3A-like [K11253]
* 121433424: histone H3.3C-like [K11253]
* 121434122: histone H3.1 [K11253]
* 121434123: histone H3.1 [K11253]
* 121434136: histone H3 [K11253]
* 121434137: histone H3-like 2 [K11253]
* 121435807: histone H3.3A [K11253]
* 121436116: histone H3.3A [K11253]
* 121439423: histone H3.3A [K11253]
* 121441262: histone H3.3A-like [K11253]
* 121444337: histone H3.3A-like [K11253]
* 121444372: histone H3.3A-like [K11253]
* 121445177: histone H3.3A-like [K11253]
* 121446831: histone H3.3A-like [K11253]
* 121448748: histone H3.3A-like [K11253]
* 121450394: histone H3.3A-like [K11253]
* 121450498: histone H3 [K11253]
* 121454300: histone H3.3A-like [K11253]
* H3-4 (121456382): histone H3.1 [K11253]
* 121456643: histone H3.3A-like [K11253]
* 121463394: histone H3.3A-like [K11253]
* 121464243: histone H3.3A-like [K11253]
* 121436390: histone-lysine N-methyltransferase NSD2 isoform X1 [K11424; EC 2.1.1.357]
* 121459784: histone-lysine N-methyltransferase NSD2-like isoform X1 [K11424; EC 2.1.1.357]
* Dot1l (121459335): histone-lysine N-methyltransferase, H3 lysine-79 specific isoform X1 [K11427; EC 2.1.1.360]
* Jmjd1c (121450671): jumonji domain-containing protein 1C [K11449; EC 1.14.11.-]
* Bmi1 (121432618): polycomb complex protein BMI-1 [K11459]
* Sin3a (121438235): paired amphipathic helix protein Sin3a [K11644]
* Ddx5 (121436059): probable ATP-dependent RNA helicase DDX5 [K12823; EC 5.6.2.7]
* Fus (121457773): RNA-binding protein FUS [K13098]
* Prcc (121451042): proline-rich protein PRCC [K13105]
* Ewsr1 (121436403): RNA-binding protein EWS [K13209]
* 121459283: RNA-binding protein EWS [K13209]
* Bak1 (121435620): bcl-2 homologous antagonist/killer [K14021]
* Nfkbiz (121461698): NF-kappa-B inhibitor zeta isoform X1 [K14242]
* Taf15 (121456692): transcription initiation factor TFIID subunit 15 [K14651]
* Men1 (121454520): menin [K14970]
* Aff1 (121440931): AF4/FMR2 family member 1 [K15184]
* 121464524: AF4/FMR2 family member 1 [K15184]
* Mllt3 (121448104): protein AF-9 isoform X1 [K15187]
* Mllt1 (121459693): protein ENL isoform X1 [K15187]
* Ccnt1 (121441444): cyclin-T1 isoform X1 [K15188]
* Ccnt2 (121445977): cyclin-T2 isoform X1 [K15188]
* Slc45a3 (121446533): solute carrier family 45, member 3 [K15379]
* Arnt2 (121447117): aryl hydrocarbon receptor nuclear translocator 2 isoform X1 [K15589]
* Etv4 (121436115): ETS translocation variant 4 isoform X1 [K15592]
* Etv5 (121465034): ETS translocation variant 5 isoform X1 [K15593]
* Lyl1 (121446779): protein lyl-1 [K15604]
* Klf3 (121460695): Krueppel-like factor 3 [K15605]
* Tlx3 (121464050): T-cell leukemia homeobox protein 3 [K15607]
* Pbx3 (121463054): pre-B-cell leukemia transcription factor 3 isoform X1 [K15610]
* Lmo2 (121465647): rhombotin-2 isoform X1 [K15612]
* Meis1 (121459733): homeobox protein Meis1 isoform X1 [K15613]
* Six1 (121452410): homeobox protein SIX1 [K15614]
* Six4 (121452529): homeobox protein SIX4 [K15615]
* Eya1 (121458305): eyes absent homolog 1 [K15616; EC 3.1.3.48]
* Ldb1 (121454297): LIM domain-binding protein 1 isoform X1 [K15617]
* Bcl6 (121465004): B-cell lymphoma 6 protein [K15618]
* Spint1 (121465448): Kunitz-type protease inhibitor 1 [K15619]
* Baiap3 (121463881): BAI1-associated protein 3 [K15621]
* Mlf1 (121452900): myeloid leukemia factor 1 [K15622]
* 121443162: protein SSXT isoform X1 [K15623]
* Nupr1 (121457720): nuclear protein 1 [K15626]
* 121451487: baculoviral IAP repeat-containing protein 2/3 [K16060]
* 121451815: baculoviral IAP repeat-containing protein 2/3 [K16060]
* Hoxa10 (121440010): homeobox protein Hox-A10 isoform X1 [K17443]
* Id2 (121432379): DNA-binding protein inhibitor ID-2 [K17693]
* Dusp6 (121460827): dual specificity protein phosphatase 6 [K21946; EC 3.1.3.16, 3.1.3.48]
* Hoxa9 (121440011): homeobox protein Hox-A9 [K21950]
* Hoxa11 (121440012): homeobox protein Hox-A11 [K21951]
* Bcl11b (121434327): B-cell lymphoma/leukemia 11B isoform X1 [K22046]
